# Cobalamin transport and metabolism - Tessaracoccus flavescens
KEGG pathway tfa04980
Organism: Tessaracoccus flavescens (Prokaryotes > Bacteria > Actinomycetota > Tessaracoccus)
Projected from a reference pathway through KEGG orthologs, so not all of it need apply to this organism.
Class: Organismal Systems > Digestive system

Interactions and regulation (reference wiring, genes placed by orthology)
* Key: -> activation, -| inhibition, => induced expression, =| repressed expression, --- binding, -+- dissociation, ..> indirect effect, -/- lost interaction, ... state change.
* BW733_15890 [MMAB] -> Cob(II)alamin (binding/association)
* Cobamide coenzyme -> BW733_10000 [MUT]/BW733_10005 [MUT]
* Cobamide coenzyme --- BW733_09980 [MMAA]
* BW733_09980 [MMAA] --- BW733_10000 [MUT]/BW733_10005 [MUT]

Genes
* BW733_15890: ATP:cob(I)alamin adenosyltransferase [K00798; EC 2.5.1.17]
* BW733_09980: ATPase/protein kinase [K07588; EC 3.6.5.-]
* BW733_10000: methylmalonyl-CoA mutase [K01847; EC 5.4.99.2]
* BW733_10005: methylmalonyl-CoA mutase small subunit [K01847; EC 5.4.99.2]
* BW733_16935: methionine synthase [K00548; EC 2.1.1.13]
